Serratia marcescens N10A28

Carbohydrate-active enzymes of this genome, by CAZy family (locus or protein name [GenBank protein]).
Taxonomy ID: 615
Lineage: cellular organisms; Bacteria; Pseudomonadati; Pseudomonadota; Gammaproteobacteria; Enterobacterales; Yersiniaceae; Serratia
Glycoside Hydrolases (GH) in 48 proteins; GlycosylTransferases (GT) in 52 proteins; Carbohydrate Esterases (CE) in 3 proteins; Auxiliary Activitys (AA) in 2 proteins; Carbohydrate-Binding Modules (CBM) in 12 proteins

GH1
  EFZ62_22425 [QHC47566.1]
  EFZ62_09710 [QHC45229.1]
  EFZ62_24410 [QHC47911.1]
  EFZ62_00740 [QHC43582.1]
GH2
  EFZ62_07080 [QHC44740.1]
  EFZ62_13300 [QHC45896.1]
GH3
  EFZ62_03805 (BglX) [QHC44135.1]
  EFZ62_08610 [QHC45024.1]
  EFZ62_06535 [QHC44647.1]
GH4
  EFZ62_20375 [QHC47186.1]
GH8
  EFZ62_22545 [QHC48259.1]
GH13
  EFZ62_03920 [QHC44157.1]
  EFZ62_22125 [QHC47509.1]
  EFZ62_24245 (TreC) [QHC47881.1]
GH18
  EFZ62_22480 [QHC47574.1]
  EFZ62_10900 [QHC45450.1]
GH18+CBM12
  EFZ62_02985 [QHC43990.1]
GH18+CBM5
  EFZ62_15315 [QHC46260.1]
GH20
  EFZ62_24265 [QHC47885.1]
  EFZ62_03030 [QHC43999.1]
GH23
  EFZ62_06900 [QHC44707.1]
  EFZ62_07900 [QHC44893.1]
  EFZ62_18715 [QHC46879.1]
  EFZ62_25035 [QHC48286.1]
  EFZ62_18515 (MltC) [QHC46848.1]
  EFZ62_16540 (MltF) [QHC46484.1]
GH23+CBM50+CBM50
  EFZ62_00970 [QHC43616.1]
GH24
  EFZ62_16020 [QHC46388.1]
  EFZ62_00865 [QHC43602.1]
  EFZ62_14130 [QHC46046.1]
  EFZ62_06805 [QHC44690.1]
GH31
  EFZ62_16295 [QHC46437.1]
GH32
  EFZ62_18660 [QHC48225.1]
  EFZ62_07630 [QHC44841.1]
GH39
  EFZ62_04940 [QHC44347.1]
GH63
  EFZ62_07065 [QHC44737.1]
GH73
  EFZ62_11990 (FlgJ) [QHC45655.1]
GH77
  EFZ62_20590 [QHC47228.1]
GH102
  EFZ62_17330 [QHC46628.1]
GH103
  EFZ62_14905 [QHC46190.1]
  EFZ62_11045 [QHC45479.1]
GH186
  EFZ62_06255 [QHC44593.1]
GHnc
  EFZ62_12490 [QHC45746.1]
  EFZ62_06460 (MltG) [QHC44632.1]
GT1
  EFZ62_00130 [QHC43470.1]
GT2
  EFZ62_22535 [QHC47585.1]
  EFZ62_11645 [QHC45589.1]
  EFZ62_21510 [QHC47395.1]
  EFZ62_21550 [QHC47403.1]
  EFZ62_14920 [QHC46193.1]
  EFZ62_05005 [QHC44360.1]
  EFZ62_06955 [QHC44716.1]
  EFZ62_11330 [QHC45531.1]
  EFZ62_08015 [QHC44914.1]
  EFZ62_11655 [QHC45591.1]
  EFZ62_06260 (MdoH) [QHC44594.1]
GT4
  EFZ62_21500 [QHC47393.1]
  EFZ62_21530 [QHC47399.1]
  EFZ62_04930 [QHC48080.1]
  EFZ62_04920 [QHC44346.1]
  EFZ62_11650 [QHC45590.1]
  EFZ62_21535 [QHC47400.1]
  EFZ62_04935 [QHC48081.1]
  EFZ62_04945 [QHC44348.1]
GT5
  EFZ62_20670 (GlgA) [QHC47243.1]
GT9
  EFZ62_21525 (RfaQ) [QHC47398.1]
  EFZ62_21495 (RfaC) [QHC47392.1]
  EFZ62_21540 [QHC47401.1]
  EFZ62_21490 (RfaF) [QHC47391.1]
  EFZ62_02620 (RfaQ) [QHC43926.1]
  EFZ62_13190 [QHC45875.1]
GT19
  EFZ62_17155 [QHC46596.1]
GT20
  EFZ62_24480 (fragment) [QHC47923.1]
GT26
  EFZ62_22655 [QHC47606.1]
GT28
  EFZ62_00390 (MurG) [QHC43519.1]
GT30
  EFZ62_21545 [QHC47402.1]
GT35
  EFZ62_20595 [QHC47229.1]
  EFZ62_20665 [QHC47242.1]
GT44
  EFZ62_08810 (fragment) [QHC45062.1]
GT51
  EFZ62_17255 (PbpC) [QHC46613.1]
  EFZ62_19120 [QHC46955.1]
  EFZ62_20480 [QHC47207.1]
  EFZ62_18215 [QHC46792.1]
GT56
  EFZ62_22645 [QHC47604.1]
GT73
  EFZ62_13200 [QHC45877.1]
GT83
  EFZ62_08030 [QHC44916.1]
GT99+GT2+GTnc
  EFZ62_05020 [QHC44363.1]
GT119
  EFZ62_00385 (FtsW) [QHC43518.1]
  EFZ62_02835 (RodA) [QHC43966.1]
GT120
  EFZ62_22650 [QHC47605.1]
GT121
  EFZ62_21505 [QHC47394.1]
  EFZ62_13195 [QHC45876.1]
  EFZ62_02625 [QHC43927.1]
  EFZ62_19445 [QHC47017.1]
CE4+GH153
  EFZ62_14925 (PgaB) [QHC46194.1]
CE9
  EFZ62_03000 [QHC43993.1]
CE11
  EFZ62_00420 [QHC43525.1]
AA10
  EFZ62_15325 [QHC46262.1]
AA10+CBM73
  EFZ62_02025 (GbpA) [QHC43815.1]
CBM34+GH13
  EFZ62_01675 [QHC43749.1]
CBM48+GH13
  EFZ62_20680 (GlgX) [QHC47245.1]
  EFZ62_20685 [QHC47246.1]
CBM50
  EFZ62_11140 (MepM) [QHC45497.1]
  EFZ62_11475 (LysM) [QHC45559.1]
  EFZ62_00695 (NlpD) [QHC43576.1]
  EFZ62_17690 [QHC46693.1]
CBM50+CBM50
  EFZ62_23695 (AmiB) [QHC47782.1]